A KEGG organism pathway
Organism: Methylobacterium phyllosphaerae (Prokaryotes > Bacteria > Alphaproteobacteria > Methylobacterium)
Genes are placed on KEGG's reference pathway by orthology. The organism may not use every step.

## Reaction sequence 1
1) D-Fructose 6-phosphate <=> D-Mannose 6-phosphate. D-Mannose 6-phosphate <=> D-Fructose 6-phosphate (R00772, EC 5.3.1.8). Catalysed by mannose-1-phosphate guanylyltransferase / mannose-6-phosphate isomerase: MCBMB27_00800, MCBMB27_04584.
2) D-Mannose 6-phosphate <=> D-Mannose 1-phosphate (R01818, EC 5.4.2.8). Catalysed by phosphomannomutase: MCBMB27_00818.
3) D-Mannose 1-phosphate => GDP-mannose. GTP + D-Mannose 1-phosphate <=> Diphosphate + GDP-mannose (R00885, EC 2.7.7.13). Catalysed by mannose-1-phosphate guanylyltransferase / mannose-6-phosphate isomerase: MCBMB27_00800, MCBMB27_04584.

## Reaction sequence 2
1) GDP-mannose => GDP-4-dehydro-6-deoxy-D-mannose. GDP-mannose <=> GDP-4-dehydro-6-deoxy-D-mannose + H2O (R00888, EC 4.2.1.47). Catalysed by GDPmannose 4,6-dehydratase: MCBMB27_00802, MCBMB27_05156.
2) GDP-4-dehydro-6-deoxy-D-mannose <=> GDP-6-deoxy-D-mannose. GDP-6-deoxy-D-mannose + NAD+ <=> GDP-4-dehydro-6-deoxy-D-mannose + NADH + H+ (R03397, EC 1.1.1.281). Catalysed by GDP-4-dehydro-6-deoxy-D-mannose reductase: MCBMB27_00644, MCBMB27_00801, MCBMB27_02951. Alternatively: GDP-6-deoxy-D-mannose + NADP+ <=> GDP-4-dehydro-6-deoxy-D-mannose + NADPH + H+ (R03399, EC 1.1.1.281). Catalysed by GDP-4-dehydro-6-deoxy-D-mannose reductase: MCBMB27_00644, MCBMB27_00801, MCBMB27_02951.

## Further reactions
- GDP-4-dehydro-6-deoxy-D-mannose => GDP-L-fucose. GDP-L-fucose + NADP+ <=> GDP-4-dehydro-6-deoxy-D-mannose + NADPH + H+ (R05692, EC 1.1.1.271). Catalysed by GDP-L-fucose synthase: MCBMB27_00803, MCBMB27_00823, MCBMB27_02285.
- D-Fructose => D-Fructose 6-phosphate. ATP + D-Fructose <=> ADP + D-Fructose 6-phosphate (R00760, EC 2.7.1.4). Catalysed by fructokinase: MCBMB27_01731.
- D-Fructose 1,6-bisphosphate => D-Fructose 6-phosphate. D-Fructose 1,6-bisphosphate + H2O <=> D-Fructose 6-phosphate + Orthophosphate (R00762, EC 3.1.3.11). Catalysed by fructose-1,6-bisphosphatase I: MCBMB27_03045; fructose-1,6-bisphosphatase II / sedoheptulose-1,7-bisphosphatase: MCBMB27_02359.
- D-Fructose 1,6-bisphosphate <=> D-Glyceraldehyde 3-phosphate. D-Fructose 1,6-bisphosphate <=> Glycerone phosphate + D-Glyceraldehyde 3-phosphate (R01068, EC 4.1.2.13). Catalysed by fructose-bisphosphate aldolase, class II: MCBMB27_05140; fructose-bisphosphate aldolase, class I: MCBMB27_00701.
- D-Glyceraldehyde 3-phosphate <=> Glycerone phosphate (R01015, EC 5.3.1.1). Catalysed by triosephosphate isomerase (TIM): MCBMB27_02517.
- D-Fructose 1-phosphate <=> Glycerone phosphate + D-Glyceraldehyde (R02568, EC 4.1.2.13). Catalysed by fructose-bisphosphate aldolase, class II: MCBMB27_05140; fructose-bisphosphate aldolase, class I: MCBMB27_00701.
- D-Fructose => D-Fructose 1-phosphate. Protein N(pi)-phospho-L-histidine + D-Fructose <=> Protein histidine + D-Fructose 1-phosphate (R03232, EC 2.7.1.202). Catalysed by fructose PTS system EIIBC or EIIC component: MCBMB27_04265.
- D-Mannose => D-Mannose 6-phosphate. Protein N(pi)-phospho-L-histidine + D-Mannose <=> Protein histidine + D-Mannose 6-phosphate (R02630, EC 2.7.1.191). Catalysed by mannose PTS system EIIA component: MCBMB27_02499.
- 2,4-Diketo-3-deoxy-L-fuconate => (S)-Lactate. 2,4-Diketo-3-deoxy-L-fuconate + H2O <=> (S)-Lactate + Pyruvate (R10691, EC 3.7.1.26). Catalysed by 2,4-didehydro-3-deoxy-L-rhamnonate hydrolase: MCBMB27_04511.
- L-Fuculose 1-phosphate => (S)-Lactaldehyde + Glycerone phosphate. L-Fuculose 1-phosphate <=> Glycerone phosphate + (S)-Lactaldehyde (R02262, EC 4.1.2.17). Catalysed by L-fuculose-phosphate aldolase: MCBMB27_02232.
- 2-Dehydro-3-deoxy-L-fuconate => 2,4-Diketo-3-deoxy-L-fuconate. 2-Dehydro-3-deoxy-L-fuconate + NAD+ <=> 2,4-Diketo-3-deoxy-L-fuconate + NADH + H+ (R10690, EC 1.1.1.434). Catalysed by 2-dehydro-3-deoxy-L-fuconate 4-dehydrogenase: MCBMB27_04358.
- D-Mannitol 1-phosphate <=> Mannitol. D-Mannitol 1-phosphate + H2O <=> Mannitol + Orthophosphate (R02167, EC 3.1.3.22). Catalysed by mannitol-1-/sugar-/sorbitol-6-phosphatase: MCBMB27_02873.

Name of this pathway: Fructose and mannose metabolism - Methylobacterium phyllosphaerae
KEGG pathway mphy00051
Class: Metabolism > Carbohydrate metabolism

## Modules complete in this genome
- GDP-L-Fuc biosynthesis, GDP-Man => GDP-L-Fuc (M01016)
- GDP-Man biosynthesis, Fru-6P => GDP-Man (M01000)
- GDP-D-Rha biosynthesis, GDP-Man => GDP-D-Rha (M01018)
